Efferocytosis - Xanthomonas phaseoli
KEGG pathway xph04148
Organism: Xanthomonas phaseoli (Prokaryotes > Bacteria > other Gammaproteobacteria > Xanthomonas)
Genes are placed on KEGG's reference pathway by orthology. The organism may not use every step.
Class: Cellular Processes > Transport and catabolism

[Genes]
- rocF (XppCFBP6546_14465): arginase [K01476; EC 3.5.3.1]
- petA (XppCFBP6546_00835): ubiquinol-cytochrome c reductase iron-sulfur subunit [K00411; EC 7.1.1.8]
